A KEGG organism pathway
Organism: Serratia nevei (Prokaryotes > Bacteria > Enterobacteria > Serratia)
Derived from the reference map by orthology, which does not show that the pathway is active here.

Genes:
wecA (OI978_05795): UDP-N-acetylglucosamine--undecaprenyl-phosphate N-acetylglucosaminephosphotransferase [K02851; EC 2.7.8.33, 2.7.8.35]
wecA (OI978_18020): UDP-N-acetylglucosamine--undecaprenyl-phosphate N-acetylglucosaminephosphotransferase [K02851; EC 2.7.8.33, 2.7.8.35]

Name of this pathway: O-Antigen repeat unit biosynthesis - Serratia nevei
KEGG pathway snev00542
Class: Metabolism > Glycan biosynthesis and metabolism

O-antigen is a repetitive glycan polymer synthesized as the most variable part in the lipopolysaccharide (LPS) biosynthesis (map00541). Structural diversity of O-antigen repeat units results from genetic diversity as summarized here for completely sequenced Escherichia coli genomes, many of which are for pathogenic strains.
